Peptidyl-diphthamide biosynthesis in Phytophthora ramorum

Class: Protein modification. Proteins placed by automatic annotation (unreviewed entries).

Member: 2-(3-amino-3-carboxypropyl)histidine synthase (EC 2.5.1.108). Genes: Phyra71238 (H3G8K7)
  L-histidyl-[translation elongation factor 2] + S-adenosyl-L-methionine = 2-[(3S)-amino-3-carboxypropyl]-L-histidyl-[translation elongation factor 2] + S-methyl-5'-thioadenosine + H(+) [RHEA:36783]
Member: diphthine methyl ester synthase (EC 2.1.1.314). Genes: Phyra72401 (H3GB03)
  2-[(3S)-amino-3-carboxypropyl]-L-histidyl-[translation elongation factor 2] + 4 S-adenosyl-L-methionine = diphthine methyl ester-[translation elongation factor 2] + 4 S-adenosyl-L-homocysteine + 3 H(+) [RHEA:42652]
Other members. Genes: Phyra77647 (H3GMD4)
